Photosynthesis > photorespiration > aminotransferase activities
Tarenaya hassleriana, MapMan bin assignment (PLAZA 5.0)

Identifier: 1.3.3
Parent bin: Photosynthesis > photorespiration
Child terms with annotated genes: Photosynthesis > photorespiration > aminotransferase activities > glutamate-glyoxylate transaminase (1); Photosynthesis > photorespiration > aminotransferase activities > serine-glyoxylate transaminase (1)

Photosynthesis > photorespiration > aminotransferase activities > glutamate-glyoxylate transaminase (1):
THA.LOC104822983

Photosynthesis > photorespiration > aminotransferase activities > serine-glyoxylate transaminase (1):
THA.LOC104826484
